Fatty acid oxidation in Lactobacillus gasseri ERR1204024
Subsystem of AGORA2 Lactobacillus gasseri ERR1204024, a genome-scale metabolic model of Lactobacillus gasseri ERR1204024, version 2.01. It holds 9 reactions and 1 gene.
Reactions are grouped by the subsystem they have in other AGORA2 strains.

1. acetyl-CoA C-acyltransferase (butanoyl-CoA) (r) (ACACT2r), EC 2.3.1.16
   Acetyl-CoA + Butanoyl-CoA <-> 3-Oxohexanoyl-CoA + CoA  (cytoplasm)
   Genes: ERR1204024.contigs.RAST.CDS.308 or ERR1204024.contigs.RAST.CDS.308

2. acetyl-CoA C-acyltransferase (hexanoyl-CoA) (r) (ACACT3r), EC 2.3.1.16
   Acetyl-CoA + Hexanoyl-CoA (n-C6:0CoA) <-> 3-Oxooctanoyl-CoA + CoA  (cytoplasm)
   Genes: ERR1204024.contigs.RAST.CDS.308

3. acetyl-CoA C-acyltransferase (octanoyl-CoA) (r) (ACACT4r), EC 2.3.1.16
   Acetyl-CoA + Octanoyl-CoA (n-C8:0CoA) <-> 3-Oxodecanoyl-CoA + CoA  (cytoplasm)
   Genes: ERR1204024.contigs.RAST.CDS.308

4. acetyl-CoA C-acyltransferase (decanoyl-CoA) (r) (ACACT5r), EC 2.3.1.16
   Acetyl-CoA + Decanoyl-CoA (n-C10:0CoA) <-> 3-Oxododecanoyl-CoA + CoA  (cytoplasm)
   Genes: ERR1204024.contigs.RAST.CDS.308

5. acetyl-CoA C-acyltransferase (dodecanoyl-CoA) (r) (ACACT6r), EC 2.3.1.16
   Acetyl-CoA + Dodecanoyl-CoA (n-C12:0CoA) <-> 3-Oxotetradecanoyl-CoA + CoA  (cytoplasm)
   Genes: ERR1204024.contigs.RAST.CDS.308

6. acetyl-CoA C-acyltransferase (tetradecanoyl-CoA) (r) (ACACT7r), EC 2.3.1.16
   Acetyl-CoA + Tetradecanoyl-CoA (n-C14:0CoA) <-> 3-oxopalmitoyl-CoA(4-) + CoA  (cytoplasm)
   Genes: ERR1204024.contigs.RAST.CDS.308

7. Acetyl Coenzyme A Carboxylase (ACCOAC), EC 6.4.1.2
   Acetyl-CoA + ATP + Bicarbonate -> ADP + H+ + Malonyl-CoA + phosphate  (cytoplasm)

8. Malonyl Coenzyme A-Acp Transacylase (MCOATA), EC 2.3.1.85
   acyl carrier protein + Malonyl-CoA <-> CoA + Malonyl-[acyl-carrier protein]  (cytoplasm)

9. Acetyl Coenzyme A Acp Transacylase (ACOATA), EC 2.3.1.38
   acyl carrier protein + Acetyl-CoA <-> Acetyl-ACP + CoA  (cytoplasm)